# Peptidoglycan biosynthesis - Pantoea eucalypti
KEGG pathway pey00550
Organism: Pantoea eucalypti (Prokaryotes > Bacteria > Enterobacteria > Pantoea)
The steps and any description are KEGG's general ones. This genome's genes are matched to them by orthology.
Class: Metabolism > Glycan biosynthesis and metabolism

[Reactions]
* UDP-N-acetyl-alpha-D-glucosamine => UDP-N-acetyl-3-(1-carboxyvinyl)-D-glucosamine. Phosphoenolpyruvate + UDP-N-acetyl-alpha-D-glucosamine <=> UDP-N-acetyl-3-(1-carboxyvinyl)-D-glucosamine + Orthophosphate (R00660, EC 2.5.1.7). Catalysed by UDP-N-acetylglucosamine 1-carboxyvinyltransferase: murA (EE896_17110).
* UDP-N-acetyl-3-(1-carboxyvinyl)-D-glucosamine => UDP-N-acetylmuramate. UDP-N-acetylmuramate + NAD+ <=> UDP-N-acetyl-3-(1-carboxyvinyl)-D-glucosamine + NADH + H+ (R03191, EC 1.3.1.98). Catalysed by UDP-N-acetylmuramate dehydrogenase: murB (EE896_18060).
* UDP-N-acetylmuramate => UDP-N-acetylmuramoyl-L-alanine. ATP + UDP-N-acetylmuramate + L-Alanine <=> ADP + Orthophosphate + UDP-N-acetylmuramoyl-L-alanine (R03193, EC 6.3.2.8). Catalysed by UDP-N-acetylmuramate--alanine ligase: murC (EE896_15970).
* UDP-N-acetylmuramoyl-L-alanine => UDP-N-acetylmuramoyl-L-alanyl-D-glutamate. ATP + UDP-N-acetylmuramoyl-L-alanine + D-Glutamate <=> ADP + Orthophosphate + UDP-N-acetylmuramoyl-L-alanyl-D-glutamate (R02783, EC 6.3.2.9). Catalysed by UDP-N-acetylmuramoylalanine--D-glutamate ligase: murD (EE896_15985).
* UDP-N-acetylmuramoyl-L-alanyl-gamma-D-glutamyl-L-lysine + D-Alanyl-D-alanine => UDPMurNAc(oyl-L-Ala-D-gamma-Glu-L-Lys-D-Ala-D-Ala). ATP + UDP-N-acetylmuramoyl-L-alanyl-gamma-D-glutamyl-L-lysine + D-Alanyl-D-alanine <=> ADP + Orthophosphate + UDPMurNAc(oyl-L-Ala-D-gamma-Glu-L-Lys-D-Ala-D-Ala) (R04573, EC 6.3.2.10). Catalysed by UDP-N-acetylmuramoyl-tripeptide--D-alanyl-D-alanine ligase: murF (EE896_15995).
* UDPMurNAc(oyl-L-Ala-D-gamma-Glu-L-Lys-D-Ala-D-Ala) + di-trans,poly-cis-Undecaprenyl phosphate => MurAc(oyl-L-Ala-D-gamma-Glu-L-Lys-D-Ala-D-Ala)-diphospho-undecaprenol. UDPMurNAc(oyl-L-Ala-D-gamma-Glu-L-Lys-D-Ala-D-Ala) + di-trans,poly-cis-Undecaprenyl phosphate <=> UMP + MurAc(oyl-L-Ala-D-gamma-Glu-L-Lys-D-Ala-D-Ala)-diphospho-undecaprenol (R05629, EC 2.7.8.13). Catalysed by phospho-N-acetylmuramoyl-pentapeptide-transferase: mraY (EE896_15990).
* MurAc(oyl-L-Ala-D-gamma-Glu-L-Lys-D-Ala-D-Ala)-diphospho-undecaprenol => Undecaprenyl-diphospho-N-acetylmuramoyl-(N-acetylglucosamine)-L-alanyl-gamma-D-glutamyl-L-lysyl-D-alanyl-D-alanine. MurAc(oyl-L-Ala-D-gamma-Glu-L-Lys-D-Ala-D-Ala)-diphospho-undecaprenol + UDP-N-acetyl-alpha-D-glucosamine <=> Undecaprenyl-diphospho-N-acetylmuramoyl-(N-acetylglucosamine)-L-alanyl-gamma-D-glutamyl-L-lysyl-D-alanyl-D-alanine + UDP (R05662, EC 2.4.1.227). Catalysed by UDP-N-acetylglucosamine--N-acetylmuramyl-(pentapeptide) pyrophosphoryl-undecaprenol N-acetylglucosamine transferase: murG (EE896_15975).
* UDP-N-acetylmuramoyl-L-alanyl-D-glutamate => UDP-N-acetylmuramoyl-L-alanyl-gamma-D-glutamyl-meso-2,6-diaminopimelate. ATP + UDP-N-acetylmuramoyl-L-alanyl-D-glutamate + meso-2,6-Diaminoheptanedioate <=> ADP + Orthophosphate + UDP-N-acetylmuramoyl-L-alanyl-gamma-D-glutamyl-meso-2,6-diaminopimelate (R02788, EC 6.3.2.13). Catalysed by UDP-N-acetylmuramoyl-L-alanyl-D-glutamate--2,6-diaminopimelate ligase: murE (EE896_16000).
* UDP-N-acetylmuramoyl-L-alanyl-gamma-D-glutamyl-meso-2,6-diaminopimelate + D-Alanyl-D-alanine => UDP-N-acetylmuramoyl-L-alanyl-D-glutamyl-6-carboxy-L-lysyl-D-alanyl-D-alanine. ATP + UDP-N-acetylmuramoyl-L-alanyl-gamma-D-glutamyl-meso-2,6-diaminopimelate + D-Alanyl-D-alanine <=> ADP + Orthophosphate + UDP-N-acetylmuramoyl-L-alanyl-D-glutamyl-6-carboxy-L-lysyl-D-alanyl-D-alanine (R04617, EC 6.3.2.10). Catalysed by UDP-N-acetylmuramoyl-tripeptide--D-alanyl-D-alanine ligase: murF.
* UDP-N-acetylmuramoyl-L-alanyl-D-glutamyl-6-carboxy-L-lysyl-D-alanyl-D-alanine + di-trans,poly-cis-Undecaprenyl phosphate => Undecaprenyl-diphospho-N-acetylmuramoyl-L-alanyl-D-glutamyl-meso-2,6-diaminopimeloyl-D-alanyl-D-alanine. UDP-N-acetylmuramoyl-L-alanyl-D-glutamyl-6-carboxy-L-lysyl-D-alanyl-D-alanine + di-trans,poly-cis-Undecaprenyl phosphate <=> UMP + Undecaprenyl-diphospho-N-acetylmuramoyl-L-alanyl-D-glutamyl-meso-2,6-diaminopimeloyl-D-alanyl-D-alanine (R05630, EC 2.7.8.13). Catalysed by phospho-N-acetylmuramoyl-pentapeptide-transferase: mraY.
* Undecaprenyl-diphospho-N-acetylmuramoyl-L-alanyl-D-glutamyl-meso-2,6-diaminopimeloyl-D-alanyl-D-alanine => Undecaprenyl-diphospho-N-acetylmuramoyl-(N-acetylglucosamine)-L-alanyl-D-glutamyl-meso-2,6-diaminopimeloyl-D-alanyl-D-alanine. Undecaprenyl-diphospho-N-acetylmuramoyl-L-alanyl-D-glutamyl-meso-2,6-diaminopimeloyl-D-alanyl-D-alanine + UDP-N-acetyl-alpha-D-glucosamine <=> Undecaprenyl-diphospho-N-acetylmuramoyl-(N-acetylglucosamine)-L-alanyl-D-glutamyl-meso-2,6-diaminopimeloyl-D-alanyl-D-alanine + UDP (R05032, EC 2.4.1.227). Catalysed by UDP-N-acetylglucosamine--N-acetylmuramyl-(pentapeptide) pyrophosphoryl-undecaprenol N-acetylglucosamine transferase: murG.
* UDP-N-acetyl-3-(1-carboxyvinyl)-D-glucosamine => UDP-N-acetylmuramate. UDP-N-acetylmuramate + NADP+ <=> UDP-N-acetyl-3-(1-carboxyvinyl)-D-glucosamine + NADPH + H+ (R03192, EC 1.3.1.98). Catalysed by UDP-N-acetylmuramate dehydrogenase: murB.
* D-Alanine <=> D-Alanyl-D-alanine. ATP + 2 D-Alanine <=> ADP + Orthophosphate + D-Alanyl-D-alanine (R01150, EC 6.3.2.4). Catalysed by D-alanine-D-alanine ligase: ddlA (EE896_02990), EE896_15965.
* trans,trans-Farnesyl diphosphate => di-trans,poly-cis-Undecaprenyl diphosphate. trans,trans-Farnesyl diphosphate + 8 Isopentenyl diphosphate <=> di-trans,poly-cis-Undecaprenyl diphosphate + 8 Diphosphate (R06447, EC 2.5.1.31). Catalysed by undecaprenyl diphosphate synthase: ispU (EE896_15555).
* di-trans,poly-cis-Undecaprenyl diphosphate => di-trans,poly-cis-Undecaprenyl phosphate. di-trans,poly-cis-Undecaprenyl diphosphate + H2O <=> di-trans,poly-cis-Undecaprenyl phosphate + Orthophosphate (R05627, EC 3.6.1.27). Catalysed by undecaprenyl-diphosphatase: EE896_03170; undecaprenyl-diphosphatase: ybjG (EE896_13140).

[Other genes on the map]
* mtgA (EE896_17200): monofunctional biosynthetic peptidoglycan transglycosylase [K03814; EC 2.4.99.28]
* mrcA (EE896_01865): peptidoglycan glycosyltransferase/peptidoglycan DD-transpeptidase MrcA [K05366; EC 2.4.99.28, 3.4.16.4]
* mrcB (EE896_15665): bifunctional glycosyl transferase/transpeptidase [K05365; EC 2.4.99.28, 3.4.16.4]
* pbpC (EE896_05045): peptidoglycan glycosyltransferase PbpC [K05367; EC 2.4.99.28]
* mrdA (EE896_03510): penicillin-binding protein 2 [K05515; EC 3.4.16.4]
* EE896_14085: peptidoglycan DD-transpeptidase MrdA [K05515; EC 3.4.16.4]
* EE896_16900: peptidoglycan synthase [K03587; EC 3.4.16.4]
* ftsI (EE896_16005): peptidoglycan glycosyltransferase FtsI [K03587; EC 3.4.16.4]
* dacD (EE896_07030): serine-type D-Ala-D-Ala carboxypeptidase DacD [K07258; EC 3.4.16.4]
* EE896_13145: serine-type D-Ala-D-Ala carboxypeptidase [K07258; EC 3.4.16.4]
* dacA (EE896_14100): D-alanyl-D-alanine carboxypeptidase DacA [K07258; EC 3.4.16.4]
* dacB (EE896_17080): serine-type D-Ala-D-Ala carboxypeptidase [K07259; EC 3.4.16.4, 3.4.21.-]
